Tricarboxylic acid cycle in Flavobacterium gillisiae

Class: Carbohydrate metabolism. Proteins placed by automatic annotation (unreviewed entries).

Sub-pathway: (S)-malate from fumarate
Step 1 of 1: fumarate hydratase (EC 4.2.1.2). Genes: fumC (SAMN05443667_104100, A0A1H4AYK9)
  (S)-malate = fumarate + H2O [RHEA:12460]

Sub-pathway: oxaloacetate from (S)-malate (quinone route)
Step 1 of 1: malate dehydrogenase (quinone) (EC 1.1.5.4). Genes: mqo (SAMN05443667_104256, A0A1H4B9U4)
  (S)-malate + a quinone = a quinol + oxaloacetate [RHEA:46012]

Sub-pathway: isocitrate from oxaloacetate
Step 1 of 2: citrate synthase (unknown stereospecificity) (EC 2.3.3.16); citrate (Si)-synthase (EC 2.3.3.1). Genes: SAMN05443667_11098 (A0A1H4EPP6)
  oxaloacetate + acetyl-CoA + H2O = citrate + CoA + H(+) [RHEA:16845]
Step 2 of 2: aconitate hydratase (EC 4.2.1.3). Genes: SAMN05443667_101555 (A0A1H3XM91)
  citrate = D-threo-isocitrate [RHEA:10336]

Sub-pathway: succinate from succinyl-CoA (ligase route)
Step 1 of 1: succinate--CoA ligase (ADP-forming) (EC 6.2.1.5); succinate--CoA ligase (GDP-forming) (EC 6.2.1.4). Genes: sucD (SAMN05443667_105184, A0A1H4C221), sucC (SAMN05443667_108212, A0A1H4DZV7)
  succinate + ATP + CoA = succinyl-CoA + ADP + phosphate [RHEA:17661]
  GTP + succinate + CoA = succinyl-CoA + GDP + phosphate [RHEA:22120]
